# Protein biosynthesis > ribosome biogenesis > large ribosomal subunit (LSU) > LSU proteome > component eL24

Organism: Oryza sativa Japonica Group
Source: MapMan bin assignment (MapMan store resource 541)

Genes assigned to this bin (5):
- LOC4342953 (probable ribosome biogenesis protein RLP24)
- LOC4342748 (large ribosomal subunit protein eL24)
- LOC4339145 (large ribosomal subunit protein eL24)
- LOC4323991 (probable ribosome biogenesis protein RLP24)
- LOC4327483 (large ribosomal subunit protein eL24)

Identifier: 17.1.2.1.26
Parent bin: Protein biosynthesis > ribosome biogenesis > large ribosomal subunit (LSU) > LSU proteome
